IMP biosynthesis via de novo pathway in Penicillium polonicum

Class: Purine metabolism. Proteins placed by automatic annotation (unreviewed entries).

Sub-pathway: 5-amino-1-(5-phospho-D-ribosyl)imidazole from N(2)-formyl-N(1)-(5-phospho-D-ribosyl)glycinamide
Step 1 of 2: phosphoribosylformylglycinamidine synthase (EC 6.3.5.3). Genes: PENPOL_c005G07466 (A0A1V6NMV7)
  N(2)-formyl-N(1)-(5-phospho-beta-D-ribosyl)glycinamide + L-glutamine + ATP + H2O = 2-formamido-N(1)-(5-O-phospho-beta-D-ribosyl)acetamidine + L-glutamate + ADP + phosphate + H(+) [RHEA:17129]
Step 2 of 2: phosphoribosylformylglycinamidine cyclo-ligase (EC 6.3.3.1); phosphoribosylamine--glycine ligase (EC 6.3.4.13). Genes: PENPOL_c016G00928 (A0A1V6NAJ8)
  2-formamido-N(1)-(5-O-phospho-beta-D-ribosyl)acetamidine + ATP = 5-amino-1-(5-phospho-beta-D-ribosyl)imidazole + ADP + phosphate + H(+) [RHEA:23032]
  5-phospho-beta-D-ribosylamine + glycine + ATP = N(1)-(5-phospho-beta-D-ribosyl)glycinamide + ADP + phosphate + H(+) [RHEA:17453]

Sub-pathway: 5-amino-1-(5-phospho-D-ribosyl)imidazole-4-carboxylate from 5-amino-1-(5-phospho-D-ribosyl)imidazole (carboxylase route)
Step 1 of 1: phosphoribosylaminoimidazole carboxylase (EC 4.1.1.21). Genes: PENPOL_c006G03044 (A0A1V6NKH0)
  5-amino-1-(5-phospho-D-ribosyl)imidazole-4-carboxylate + H(+) = 5-amino-1-(5-phospho-beta-D-ribosyl)imidazole + CO2 [RHEA:10792]

Sub-pathway: IMP from 5-formamido-1-(5-phospho-D-ribosyl)imidazole-4-carboxamide
Step 1 of 1: IMP cyclohydrolase (EC 3.5.4.10); phosphoribosylaminoimidazolecarboxamide formyltransferase (EC 2.1.2.3). Genes: PENPOL_c003G00253 (A0A1V6NRX4)
  IMP + H2O = 5-formamido-1-(5-phospho-D-ribosyl)imidazole-4-carboxamide [RHEA:18445]
  (6R)-10-formyltetrahydrofolate + 5-amino-1-(5-phospho-beta-D-ribosyl)imidazole-4-carboxamide = 5-formamido-1-(5-phospho-D-ribosyl)imidazole-4-carboxamide + (6S)-5,6,7,8-tetrahydrofolate [RHEA:22192]

Not placed at a step:
Other members. Genes: PENPOL_c002G02657 (A0A1V6NYX2)
